A KEGG organism pathway
Organism: Halobacterium salinarum NRC-1 (Prokaryotes > Archaea > Methanobacteriota > Halobacterium)
Projected from a reference pathway through KEGG orthologs, so not all of it need apply to this organism.

Genes:
- eif2a (VNG_0549G): translation initiation factor eIF-2 subunit alpha [K03237]
- eif2b (VNG_1262G): translation initiation factor eIF-2 subunit beta [K03238]
- eif2g (VNG_2056G): translation initiation factor eIF-2 subunit gamma [K03242]
- eif2bd (VNG_1452G): translation initiation factor eIF-2B subunit delta [K03680]
- trn5 (VNG_t05): tRNA-Ile [K14230]
- trn9 (VNG_t09): tRNA-Met [K14230]
- trn27 (VNG_t27): tRNA-Met [K14230]
- dnaK (VNG_0491G): heat shock protein [K04043]
- cctB (VNG_2096G): thermosome subunit beta [K04077; EC 5.6.1.7]
- cctA (VNG_2226G): thermosome subunit alpha [K04077; EC 5.6.1.7]

Name of this pathway: Integrated stress response (ISR) signaling pathway - Halobacterium salinarum NRC-1
KEGG pathway hal04156
Class: Cellular Processes > Cell growth and death
